Organism: Cellulomonas persica. Proteins placed by automatic annotation (unreviewed entries).

Member: aconitate hydratase (EC 4.2.1.3). Genes: CPE01_04190 (A0A510UQC7)
  citrate = D-threo-isocitrate [RHEA:10336]
Member: 3-isopropylmalate dehydratase (EC 4.2.1.33). Genes: leuC (CPE01_09380, A0A510UWM9)
  (2R,3S)-3-isopropylmalate = (2S)-2-isopropylmalate [RHEA:32287]

Pathway: propanoate degradation (organic acid metabolism) in Cellulomonas persica.
